EMBL GEMs Lactobacillus spicheri DSM 15429: Membrane bioenergetics
Organism: Lactobacillus spicheri DSM 15429
3 reactions and 4 genes.
The model file names no subsystems; reactions are grouped by the subsystem or pathway that their identifiers have in BiGG, VMH, KEGG or MetaCyc, so a group may be only a fragment of its pathway.

- FMN + H+ + NADPH → NADP+ + Flavin mononucleotide reduced in the cytosol. FMN reductase  NADPH dependent, encoded by WP_056964812.1.
- 2 H+ [cytosol] + 0.5 O2 [cytosol] + Menaquinol 7 [cytosol] → H2O [cytosol] + 2 H+ [extracellular space] + Menaquinone 7 [cytosol]. Menaquinol oxidase  71 protons, encoded by WP_045808420.1 and WP_056964179.1.
- H+ + NADH + Menaquinone 7 → NAD+ + Menaquinol 7 in the cytosol. NADH dehydrogenase  Menaquinone 7  no proton, encoded by WP_056964011.1.

Genes: WP_045808420.1, WP_056964179.1, WP_056964812.1, WP_056964011.1